Linoleic acid metabolism in Clavispora lusitaniae (strain ATCC 42720)
Subsystem of Path2Models BMID000000140665, a genome-scale metabolic model of Clavispora lusitaniae (strain ATCC 42720). It holds 1 reaction and 1 gene.
The model assigns no subsystems; reactions are grouped by the KEGG pathway of their KEGG reaction, so a group may be only a fragment of its pathway. Arrows are two-way because the pipeline did not curate directions.

reaction | equation | compartment | EC | gene rule | PMID
MNXR48787_i: Phosphatidylcholine 2-acylhydrolase | linoleate + 1-acylglycerophosphocholine ⇌ a 1,2-diacyl-sn-glycero-3-phosphocholine + H2O | intracellular | 3.1.1.4 | CLUG_00597 | -